Pentose phosphate pathway in Hydrogenophaga aromaticivorans

Class: Carbohydrate degradation. Proteins placed by automatic annotation (unreviewed entries).

Sub-pathway: D-ribose 5-phosphate from D-ribulose 5-phosphate (non-oxidative stage)
Step 1 of 1: ribose-5-phosphate isomerase (EC 5.3.1.6). Genes: rpiA (F3K02_04845, A0A7Y8KWT7)
  aldehydo-D-ribose 5-phosphate = D-ribulose 5-phosphate [RHEA:14657]

Sub-pathway: D-glyceraldehyde 3-phosphate and beta-D-fructose 6-phosphate from D-ribose 5-phosphate and D-xylulose 5-phosphate (non-oxidative stage)
Step 2 of 3: transaldolase (EC 2.2.1.2). Genes: tal (F3K02_02560, A0A7Y8GSQ1)
  D-sedoheptulose 7-phosphate + D-glyceraldehyde 3-phosphate = D-erythrose 4-phosphate + beta-D-fructose 6-phosphate [RHEA:17053]

Sub-pathway: D-ribulose 5-phosphate from D-glucose 6-phosphate (oxidative stage)
Step 1 of 3: glucose-6-phosphate dehydrogenase (NADP(+)) (EC 1.1.1.49); glucose-6-phosphate dehydrogenase [NAD(P)(+)] (EC 1.1.1.363). Genes: zwf (F3K02_25705, A0A7Y8L0W1)
  D-glucose 6-phosphate + NADP(+) = 6-phospho-D-glucono-1,5-lactone + NADPH + H(+) [RHEA:15841]
Step 2 of 3: 6-phosphogluconolactonase (EC 3.1.1.31). Genes: pgl (F3K02_25700, A0A7Y8L0F6)
  6-phospho-D-glucono-1,5-lactone + H2O = 6-phospho-D-gluconate + H(+) [RHEA:12556]
